Organism: Paramixta manurensis. Proteins placed by automatic annotation (unreviewed entries).

Sub-pathway: IMP from 5-formamido-1-(5-phospho-D-ribosyl)imidazole-4-carboxamide
Step 1 of 1: IMP cyclohydrolase (EC 3.5.4.10); phosphoribosylaminoimidazolecarboxamide formyltransferase (EC 2.1.2.3). Genes: purH (PMPD1_4053, A0A6M8UMD6)
  IMP + H2O = 5-formamido-1-(5-phospho-D-ribosyl)imidazole-4-carboxamide [RHEA:18445]
  (6R)-10-formyltetrahydrofolate + 5-amino-1-(5-phospho-beta-D-ribosyl)imidazole-4-carboxamide = 5-formamido-1-(5-phospho-D-ribosyl)imidazole-4-carboxamide + (6S)-5,6,7,8-tetrahydrofolate [RHEA:22192]

Sub-pathway: N(1)-(5-phospho-D-ribosyl)glycinamide from 5-phospho-alpha-D-ribose 1-diphosphate
Step 1 of 2: amidophosphoribosyltransferase (EC 2.4.2.14). Genes: purF (PMPD1_3024, A0A6M8UHT5)
  5-phospho-beta-D-ribosylamine + L-glutamate + diphosphate = 5-phospho-alpha-D-ribose 1-diphosphate + L-glutamine + H2O [RHEA:14905]
Step 2 of 2: phosphoribosylamine--glycine ligase (EC 6.3.4.13). Genes: purD (PMPD1_4054, A0A6M8UJ44)
  5-phospho-beta-D-ribosylamine + glycine + ATP = N(1)-(5-phospho-beta-D-ribosyl)glycinamide + ADP + phosphate + H(+) [RHEA:17453]

Sub-pathway: N(2)-formyl-N(1)-(5-phospho-D-ribosyl)glycinamide from N(1)-(5-phospho-D-ribosyl)glycinamide (10-formyl THF route)
Step 1 of 1: phosphoribosylglycinamide formyltransferase 1 (EC 2.1.2.2). Genes: purN (PMPD1_3264, A0A6M8UEI4)
  N(1)-(5-phospho-beta-D-ribosyl)glycinamide + (6R)-10-formyltetrahydrofolate = N(2)-formyl-N(1)-(5-phospho-beta-D-ribosyl)glycinamide + (6S)-5,6,7,8-tetrahydrofolate + H(+) [RHEA:15053]

Sub-pathway: N(2)-formyl-N(1)-(5-phospho-D-ribosyl)glycinamide from N(1)-(5-phospho-D-ribosyl)glycinamide (formate route)
Step 1 of 1: phosphoribosylglycinamide formyltransferase 2 (EC 6.3.1.21). Genes: purT (PMPD1_2533, A0A6M8U9W9)
  N(1)-(5-phospho-beta-D-ribosyl)glycinamide + formate + ATP = N(2)-formyl-N(1)-(5-phospho-beta-D-ribosyl)glycinamide + ADP + phosphate + H(+) [RHEA:24829]

Sub-pathway: 5-amino-1-(5-phospho-D-ribosyl)imidazole from N(2)-formyl-N(1)-(5-phospho-D-ribosyl)glycinamide
Step 1 of 2: phosphoribosylformylglycinamidine synthase (EC 6.3.5.3). Genes: purL (PMPD1_3326, A0A6M8UEN7)
  N(2)-formyl-N(1)-(5-phospho-beta-D-ribosyl)glycinamide + L-glutamine + ATP + H2O = 2-formamido-N(1)-(5-O-phospho-beta-D-ribosyl)acetamidine + L-glutamate + ADP + phosphate + H(+) [RHEA:17129]
Step 2 of 2: phosphoribosylformylglycinamidine cyclo-ligase (EC 6.3.3.1). Genes: purM (PMPD1_3263, A0A6M8UBT0)
  2-formamido-N(1)-(5-O-phospho-beta-D-ribosyl)acetamidine + ATP = 5-amino-1-(5-phospho-beta-D-ribosyl)imidazole + ADP + phosphate + H(+) [RHEA:23032]

Sub-pathway: 5-amino-1-(5-phospho-D-ribosyl)imidazole-4-carboxylate from 5-amino-1-(5-phospho-D-ribosyl)imidazole (N5-CAIR route)
Step 1 of 2: 5-(carboxyamino)imidazole ribonucleotide synthase (EC 6.3.4.18). Genes: purK (PMPD1_1279, A0A6M8U9L6)
  5-amino-1-(5-phospho-beta-D-ribosyl)imidazole + hydrogencarbonate + ATP = 5-carboxyamino-1-(5-phospho-D-ribosyl)imidazole + ADP + phosphate + 2 H(+) [RHEA:19317]
Step 2 of 2: 5-(carboxyamino)imidazole ribonucleotide mutase (EC 5.4.99.18). Genes: purE (PMPD1_1280, A0A6M8U6L3)
  5-carboxyamino-1-(5-phospho-D-ribosyl)imidazole + H(+) = 5-amino-1-(5-phospho-D-ribosyl)imidazole-4-carboxylate [RHEA:13193]

Sub-pathway: 5-amino-1-(5-phospho-D-ribosyl)imidazole-4-carboxamide from 5-amino-1-(5-phospho-D-ribosyl)imidazole-4-carboxylate
Step 1 of 2: phosphoribosylaminoimidazolesuccinocarboxamide synthase (EC 6.3.2.6). Genes: purC (PMPD1_3251, A0A6M8UBJ3)
  5-amino-1-(5-phospho-D-ribosyl)imidazole-4-carboxylate + L-aspartate + ATP = (2S)-2-[5-amino-1-(5-phospho-beta-D-ribosyl)imidazole-4-carboxamido]succinate + ADP + phosphate + 2 H(+) [RHEA:22628]
Step 2 of 2: adenylosuccinate lyase (EC 4.3.2.2). Genes: PMPD1_1855 (A0A6M8U847)
  N(6)-(1,2-dicarboxyethyl)-AMP = fumarate + AMP [RHEA:16853]
  (2S)-2-[5-amino-1-(5-phospho-beta-D-ribosyl)imidazole-4-carboxamido]succinate = 5-amino-1-(5-phospho-beta-D-ribosyl)imidazole-4-carboxamide + fumarate [RHEA:23920]

Sub-pathway: formate from 10-formyl-5,6,7,8-tetrahydrofolate
Step 1 of 1: formyltetrahydrofolate deformylase (EC 3.5.1.10). Genes: purU (PMPD1_2379, A0A6M8UQ17)
  (6R)-10-formyltetrahydrofolate + H2O = (6S)-5,6,7,8-tetrahydrofolate + formate + H(+) [RHEA:19833]

Pathway: IMP biosynthesis via de novo pathway (purine metabolism) in Paramixta manurensis.
